Glycerolipid metabolism - Wukongibacter sp. M2B1
KEGG pathway wuk00561
Organism: Wukongibacter sp. M2B1 (Prokaryotes > Bacteria > Clostridia > Wukongibacter)
Genes are placed on KEGG's reference pathway by orthology. The organism may not use every step.
Only part of this genome's gene assignments is listed here.
Class: Metabolism > Lipid metabolism

Reactions:
Glycerol => sn-Glycerol 3-phosphate. ATP + Glycerol <=> ADP + sn-Glycerol 3-phosphate (R00847, EC 2.7.1.30). Catalysed by glycerol kinase: glpK (R9X45_12545).
